Pathway: Nitrogen metabolism - Minisyncoccus archaeiphilus
KEGG pathway marw00910
Organism: Minisyncoccus archaeiphilus (Prokaryotes > Bacteria > Bacteria incertae sedis > Minisyncoccus)
Genes are placed on KEGG's reference pathway by orthology. The organism may not use every step.
Only part of this genome's gene assignments is listed here.
Class: Metabolism > Energy metabolism

The biological process of the nitrogen cycle is a complex interplay among different microorganisms catalyzing different reactions, where nitrogen is found in various oxidation states ranging from +5 in nitrate to -3 in ammonia. The core nitrogen cycle involves four reduction pathways and two oxidation pathways. Nitrogen fixation is the process of reducing atmospheric molecular nitrogen to ammonia, a biologically useful reduced form incorporated into amino acids and other vital compounds. The ability of fixing atmospheric nitrogen by the nitrogenase enzyme complex is present in restricted prokaryotes (diazotrophs). The other reduction pathways are assimilatory nitrate reduction and dissimilatory nitrate reduction both for conversion to ammonia, and denitrification. Denitrification is a respiration in which nitrate or nitrite is reduced as a terminal electron acceptor under low oxygen or anoxic conditions, producing gaseous nitrogen compounds (N2, NO and N2O) to the atmosphere. The two oxidation pathways are nitrification and anaerobic ammonium oxidation (anammox). Nitrification is the oxidation of ammonia (NH3) with oxygen into nitrite followed by the oxidation of nitrite into nitrate. The first step is performed by ammonia-oxidizing microorganisms (e.g., Nitrosomonas and Nitrosococcus) and the second step by nitrite-oxidizing microorganisms (e.g., Nitrobacter). Anammox is a biochemical process of oxidizing ammonium (NH4+) into dinitrogen gas (N2) using nitrite as an electron acceptor. It occurs in the anammoxosome, a membrane bound compartment inside the cytoplasm, of anammox bacteria (e.g., Planctomycetes).

## Reactions
- Ammonia => L-Glutamine. ATP + L-Glutamate + Ammonia <=> ADP + Orthophosphate + L-Glutamine (R00253, EC 6.3.1.2). Catalysed by glutamine synthetase: MNSC_01760.
- 2-Nitropropane => Nitrite. Ethylnitronate + Oxygen + Reduced FMN <=> Acetaldehyde + Nitrite + FMN + H2O (R00025, EC 1.13.12.16). Catalysed by nitronate monooxygenase: MNSC_05940.
